A KEGG organism pathway
Organism: Streptomyces dengpaensis (Prokaryotes > Bacteria > Actinomycetota > Streptomyces)
The steps and any description are KEGG's general ones. This genome's genes are matched to them by orthology.

Reaction sequence 1
1) Pyruvate + Thiamin diphosphate => 2-(alpha-Hydroxyethyl)thiamine diphosphate. Pyruvate + Thiamin diphosphate <=> 2-(alpha-Hydroxyethyl)thiamine diphosphate + CO2 (R00014, EC 1.2.4.1). Catalysed by pyruvate dehydrogenase E1 component: aceE (C4B68_01775), aceE (C4B68_27835), aceE (C4B68_29270), aceE (C4B68_38080).
2) 2-(alpha-Hydroxyethyl)thiamine diphosphate + Enzyme N6-(lipoyl)lysine <=> [Dihydrolipoyllysine-residue acetyltransferase] S-acetyldihydrolipoyllysine + Thiamin diphosphate (R03270, EC 1.2.4.1). Catalysed by pyruvate dehydrogenase E1 component: aceE.
3) [Dihydrolipoyllysine-residue acetyltransferase] S-acetyldihydrolipoyllysine <=> Acetyl-CoA + Enzyme N6-(dihydrolipoyl)lysine. Acetyl-CoA + Enzyme N6-(dihydrolipoyl)lysine <=> CoA + [Dihydrolipoyllysine-residue acetyltransferase] S-acetyldihydrolipoyllysine (R02569, EC 2.3.1.12). Catalysed by pyruvate dehydrogenase E2 component (dihydrolipoyllysine-residue acetyltransferase): C4B68_04255, sucB (C4B68_29280).
- Alternative to steps 1-3: Pyruvate => Acetyl-CoA. Pyruvate + CoA + NAD+ <=> Acetyl-CoA + CO2 + NADH + H+ (R00209, EC 1.2.1.104). Catalysed by pyruvate dehydrogenase E1 component: aceE; dihydrolipoyl dehydrogenase: lpdA (C4B68_29285), lpdA (C4B68_37860); pyruvate dehydrogenase E2 component (dihydrolipoyllysine-residue acetyltransferase): C4B68_04255, sucB. Alternatively: 2 Reduced ferredoxin + Acetyl-CoA + CO2 + 2 H+ <=> 2 Oxidized ferredoxin + Pyruvate + CoA (R01196, EC 1.2.7.11). Catalysed by 2-oxoglutarate/2-oxoacid ferredoxin oxidoreductase subunit alpha: C4B68_16535; 2-oxoglutarate/2-oxoacid ferredoxin oxidoreductase subunit beta: C4B68_16540.
4) Enzyme N6-(dihydrolipoyl)lysine <=> Enzyme N6-(lipoyl)lysine. Enzyme N6-(dihydrolipoyl)lysine + NAD+ <=> Enzyme N6-(lipoyl)lysine + NADH + H+ (R07618, EC 1.8.1.4). Catalysed by dihydrolipoyl dehydrogenase: lpdA.

Reaction sequence 2
1) Acetyl-CoA <=> Acetyl phosphate. Acetyl-CoA + Orthophosphate <=> CoA + Acetyl phosphate (R00230, EC 2.3.1.8). Catalysed by phosphate acetyltransferase: C4B68_12190.
2) Acetyl phosphate <=> Acetate. ATP + Acetate <=> ADP + Acetyl phosphate (R00315, EC 2.7.2.1). Catalysed by acetate kinase: C4B68_12195.

Reaction sequence 3
1) Phosphoenolpyruvate + CO2 => Oxaloacetate. Orthophosphate + Oxaloacetate <=> H2O + Phosphoenolpyruvate + CO2 (R00345, EC 4.1.1.31). Catalysed by phosphoenolpyruvate carboxylase: C4B68_23525.
2) Oxaloacetate <=> (S)-Malate. (S)-Malate + NAD+ <=> Oxaloacetate + NADH + H+ (R00342, EC 1.1.1.37). Catalysed by malate dehydrogenase: C4B68_15530.

Further reactions
- Pyruvate <=> Phosphoenolpyruvate. ATP + Pyruvate + Orthophosphate <=> AMP + Phosphoenolpyruvate + Diphosphate (R00206, EC 2.7.9.1). Catalysed by pyruvate, orthophosphate dikinase: C4B68_27335, C4B68_28645.
- Phosphoenolpyruvate => Pyruvate. ATP + Pyruvate <=> ADP + Phosphoenolpyruvate (R00200, EC 2.7.1.40). Catalysed by pyruvate kinase: pyk (C4B68_12200), pyk (C4B68_30195).
- Acetyl phosphate => Acetate. Acetyl phosphate + H2O <=> Acetate + Orthophosphate (R00317, EC 3.6.1.7). Catalysed by acylphosphatase: C4B68_11315.
- Acetate <=> Acetyl-CoA. ATP + Acetate + CoA <=> ADP + Acetyl-CoA + Orthophosphate (R00229, EC 6.2.1.13). Catalysed by acetate---CoA ligase (ADP-forming): C4B68_22770.
- Acetate <=> Acetyl adenylate. ATP + Acetate <=> Diphosphate + Acetyl adenylate (R00316, EC 6.2.1.1). Catalysed by acetyl-CoA synthetase: C4B68_08345, acs (C4B68_18115).
- Acetyl adenylate <=> Acetyl-CoA. Acetyl adenylate + CoA <=> AMP + Acetyl-CoA (R00236, EC 6.2.1.1). Catalysed by acetyl-CoA synthetase: C4B68_08345, acs.
- Acetyl-CoA => Acetoacetyl-CoA. 2 Acetyl-CoA <=> CoA + Acetoacetyl-CoA (R00238, EC 2.3.1.9). Catalysed by acetyl-CoA C-acetyltransferase: C4B68_04970, C4B68_12300, C4B68_23840, C4B68_37065.
- Acetyl-CoA => (S)-Malate. (S)-Malate + CoA <=> Acetyl-CoA + H2O + Glyoxylate (R00472, EC 2.3.3.9). Catalysed by malate synthase: C4B68_08125.
- (S)-Malate <=> Pyruvate. (S)-Malate + NAD+ <=> Pyruvate + CO2 + NADH + H+ (R00214, EC 1.1.1.38). Catalysed by malate dehydrogenase (oxaloacetate-decarboxylating): C4B68_13070, C4B68_24875.
- Pyruvate => Oxaloacetate. ATP + Pyruvate + HCO3- <=> ADP + Orthophosphate + Oxaloacetate (R00344, EC 6.4.1.1). Catalysed by pyruvate carboxylase: C4B68_35810.
- Acetyl-CoA => Malonyl-CoA. ATP + Acetyl-CoA + HCO3- <=> ADP + Orthophosphate + Malonyl-CoA (R00742, EC 6.4.1.2). Catalysed by acetyl-CoA/propionyl-CoA/long-chain acyl-CoA carboxylase, biotin carboxylase, biotin carboxyl carrier protein: C4B68_14885.
- Acetyl-CoA => alpha-Isopropylmalate. alpha-Isopropylmalate + CoA <=> Acetyl-CoA + 3-Methyl-2-oxobutanoic acid + H2O (R01213, EC 2.3.3.13). Catalysed by 2-isopropylmalate synthase: C4B68_11610, leuA (C4B68_27175).
- Phosphoenolpyruvate => Pyruvate. Nucleoside triphosphate + Pyruvate <=> NDP + Phosphoenolpyruvate (R02320, EC 2.7.1.40). Catalysed by pyruvate kinase: pyk.
- Oxaloacetate <=> Phosphoenolpyruvate. GTP + Oxaloacetate <=> GDP + Phosphoenolpyruvate + CO2 (R00431, EC 4.1.1.32). Catalysed by phosphoenolpyruvate carboxykinase (GTP): C4B68_14650.
- Oxaloacetate <=> Phosphoenolpyruvate. ITP + Oxaloacetate <=> IDP + Phosphoenolpyruvate + CO2 (R00726, EC 4.1.1.32). Catalysed by phosphoenolpyruvate carboxykinase (GTP): C4B68_14650.
- (S)-Malate <=> Fumarate. (S)-Malate <=> Fumarate + H2O (R01082, EC 4.2.1.2). Catalysed by fumarate hydratase, class I: C4B68_14295; fumarate hydratase, class II: aspA (C4B68_14300).
- (S)-Lactate => Acetate. (S)-Lactate + Oxygen <=> Acetate + CO2 + H2O (R00319, EC 1.13.12.4). Catalysed by lactate 2-monooxygenase: C4B68_01180, C4B68_03190.
- Ethanol <=> Acetaldehyde. Ethanol + NADP+ <=> Acetaldehyde + NADPH + H+ (R00746, EC 1.1.1.2). Catalysed by alcohol dehydrogenase (NADP+): C4B68_14770.
- Acetaldehyde <=> Acetyl-CoA. Acetaldehyde + CoA + NAD+ <=> Acetyl-CoA + NADH + H+ (R00228, EC 1.2.1.10). Catalysed by acetaldehyde dehydrogenase: C4B68_37445.
- Acetaldehyde <=> Acetate. Acetaldehyde + NAD+ + H2O <=> Acetate + NADH + H+ (R00710, EC 1.2.1.3). Catalysed by aldehyde dehydrogenase (NAD+): C4B68_14940, C4B68_17880, C4B68_28260, C4B68_32030, C4B68_37105.
- Ethanol <=> Acetaldehyde. Ethanol + NAD+ <=> Acetaldehyde + NADH + H+ (R00754, EC 1.1.1.1). Catalysed by S-(hydroxymethyl)glutathione dehydrogenase / alcohol dehydrogenase: C4B68_28355, C4B68_32035; alcohol dehydrogenase, propanol-preferring: C4B68_01830, C4B68_01925, C4B68_26305, C4B68_36965, C4B68_37505.
- (R)-S-Lactoylglutathione => (R)-Lactate. (R)-S-Lactoylglutathione + H2O <=> Glutathione + (R)-Lactate (R01736, EC 3.1.2.6). Catalysed by hydroxyacylglutathione hydrolase: C4B68_33360.
- Ethanol <=> Acetaldehyde. Ethanol + 2 Ferricytochrome c <=> 2 Ferrocytochrome c + Acetaldehyde + 2 H+ (R05198, EC 1.1.2.8). Catalysed by alcohol dehydrogenase (cytochrome c): C4B68_05860.

This pathway is Pyruvate metabolism - Streptomyces dengpaensis.
KEGG pathway sdx00620
Class: Metabolism > Carbohydrate metabolism

Modules complete in this genome
- Phosphate acetyltransferase-acetate kinase pathway, acetyl-CoA => acetate (M00579)
- CAM (Crassulacean acid metabolism), dark (M00168)
- Pyruvate oxidation, pyruvate => acetyl-CoA (M00307)
